3',5'-cyclic AMP degradation in Theropithecus gelada

Class: Purine metabolism. Proteins placed by automatic annotation (unreviewed entries).

Sub-pathway: AMP from 3',5'-cyclic AMP
Step 1 of 1: 3',5'-cyclic-AMP phosphodiesterase (EC 3.1.4.53). Genes: PDE4C (A0A8D2F1L9), PDE4B (A0A8D2F380), PDE4D (A0A8D2F4J6), PDE8B (A0A8D2G330), PDE4A (A0A8D2G470)
  3',5'-cyclic AMP + H2O = AMP + H(+) [RHEA:25277]

Not placed at a step:
Other members. Genes: PDE8A (A0A8D2EF26)
